Phosphatidylethanolamine biosynthesis in Lachancea nothofagi CBS 11611

Class: Phospholipid metabolism. Proteins placed by automatic annotation (unreviewed entries).

Sub-pathway: phosphatidylethanolamine from CDP-diacylglycerol
Step 1 of 2: CDP-diacylglycerol--serine O-phosphatidyltransferase (EC 2.7.8.8). Genes: LANO_0D01948G (A0A1G4JDU2)
  a CDP-1,2-diacyl-sn-glycerol + L-serine = a 1,2-diacyl-sn-glycero-3-phospho-L-serine + CMP + H(+) [RHEA:16913]
Step 2 of 2: phosphatidylserine decarboxylase (EC 4.1.1.65). Genes: PSD2 (LANO_0E15214G, A0A1G4K0R4), PSD1 (LANO_0H03532G, A0A1G4KL93)
  a 1,2-diacyl-sn-glycero-3-phospho-L-serine + H(+) = a 1,2-diacyl-sn-glycero-3-phosphoethanolamine + CO2 [RHEA:20828]

Not placed at a step:
Other members. Genes: LANO_0F06458G (A0A1G4K8J1)
